Organism: Cephalopterus ornatus. Proteins placed by automatic annotation (unreviewed entries).

Sub-pathway: selenocysteinyl-tRNA(Sec) from L-seryl-tRNA(Sec) (archaeal/eukaryal route)
Step 2 of 2: O-phospho-L-seryl-tRNA(Sec):L-selenocysteinyl-tRNA synthase (EC 2.9.1.2). Genes: Sepsecs (CEPORN_R02178, A0A7K5UFX6)
  O-phospho-L-seryl-tRNA(Sec) + selenophosphate + H2O = L-selenocysteinyl-tRNA(Sec) + 2 phosphate [RHEA:25041]

Pathway: selenocysteinyl-tRNA(Sec) biosynthesis (aminoacyl-trna biosynthesis) in Cephalopterus ornatus.
